Peptidoglycan recycling in Pseudomonas eucalypticola

Class: Cell wall biogenesis. Proteins placed by automatic annotation (unreviewed entries).

Member: anhydro-N-acetylmuramic acid kinase (EC 2.7.1.170). Genes: anmK (HWQ56_26030, A0A7D5H6T1)
  1,6-anhydro-N-acetyl-beta-muramate + ATP + H2O = N-acetyl-D-muramate 6-phosphate + ADP + H(+) [RHEA:24952]
Member: UDP-N-acetylmuramate L-alanyl-gamma-D-glutamyl-meso-2,6-diaminoheptanedioate ligase (EC 6.3.2.45). Genes: mpl (HWQ56_25490, A0A7D5HJL5)
  UDP-N-acetyl-alpha-D-muramate + L-alanyl-gamma-D-glutamyl-meso-2,6-diaminopimelate + ATP = UDP-N-acetyl-alpha-D-muramoyl-L-alanyl-gamma-D-glutamyl-meso-2,6-diaminopimelate + ADP + phosphate + H(+) [RHEA:29563]
Other members. Genes: nagZ (HWQ56_10050, A0A7D5HFL7)
